Adenosylcobalamin biosynthesis in Thermococcus aciditolerans

Class: Cofactor biosynthesis. Proteins placed by automatic annotation (unreviewed entries).

Sub-pathway: adenosylcobalamin from cob(II)yrinate a,c-diamide
Step 7 of 7: adenosylcobinamide-GDP ribazoletransferase (EC 2.7.8.26). Genes: cobS (FPV09_01585, A0A5C0SKT4)
  alpha-ribazole + adenosylcob(III)inamide-GDP = adenosylcob(III)alamin + GMP + H(+) [RHEA:16049]
  alpha-ribazole 5'-phosphate + adenosylcob(III)inamide-GDP = adenosylcob(III)alamin 5'-phosphate + GMP + H(+) [RHEA:23560]

Not placed at a step:
Other members. Genes: cobQ (FPV09_01570, A0A5C0SI52), cobD (FPV09_01605, A0A5C0SLJ7)
